Organism: Idiomarina seosinensis. Proteins placed by automatic annotation (unreviewed entries).

Member: pyruvate, water dikinase (EC 2.7.9.2). Genes: CWI81_03715 (A0A432ZI79)
  pyruvate + ATP + H2O = phosphoenolpyruvate + AMP + phosphate + 2 H(+) [RHEA:11364]
Member: glucose-6-phosphate isomerase (EC 5.3.1.9). Genes: pgi (CWI81_00225, A0A432ZGM2)
  alpha-D-glucose 6-phosphate = beta-D-fructose 6-phosphate [RHEA:11816]
Member: triose-phosphate isomerase (EC 5.3.1.1). Genes: tpiA (CWI81_01525, A0A432ZH37)
  D-glyceraldehyde 3-phosphate = dihydroxyacetone phosphate [RHEA:18585]
Member: phosphoenolpyruvate carboxykinase (ATP) (EC 4.1.1.49). Genes: pckA (CWI81_07780, A0A432ZDL4)
  oxaloacetate + ATP = phosphoenolpyruvate + ADP + CO2 [RHEA:18617]

Pathway: gluconeogenesis (carbohydrate biosynthesis) in Idiomarina seosinensis.
